Organism: Novacetimonas hansenii C110, genome GCF_014843995.1 (Alphaproteobacteria); 1 of 4 orthologous groups of one pathway present.

- TamB, Autotransporter translocation and assembly protein TamB (COG2911): IFJ82_RS07135 (WP_192266117.1, 1395 aa)
Not found in this genome: FhaC (COG2831), Hia (COG5295), EstA (COG5571)

Pathway or system: Type V secretion system.
